One subsystem of AGORA2 Gemmiger formicilis ERR2221191, a genome-scale metabolic model of Gemmiger formicilis ERR2221191, version 2.01: 5 reactions and 7 genes.
Reactions are grouped by the subsystem they have in other AGORA2 strains.

1. arabinotriose arabinosidase, EC 3.2.1.55
   Arabinotriose + 2 H2O => 3 L-arabinose  (extracellular)
   Genes: ERR2221191.contigs.RAST.CDS.218

2. a-galactosidase (stachyose), EC 3.2.1.22
   H2O + Stachyose <=> D-Galactose + Raffinose  (cytoplasm)
   Genes: ERR2221191.contigs.RAST.CDS.2778 or ERR2221191.contigs.RAST.CDS.1272

3. Raffinose galactohydrolase, EC 3.2.1.22
   H2O + Raffinose => D-Galactose + Sucrose  (cytoplasm)
   Genes: ERR2221191.contigs.RAST.CDS.2778 or ERR2221191.contigs.RAST.CDS.1272

4. raffinose hydrolyzing enzyme, EC 3.2.1.26
   H2O + Raffinose => D-Fructose + Melibiose  (cytoplasm)
   Genes: ERR2221191.contigs.RAST.CDS.272 or ERR2221191.contigs.RAST.CDS.53 or ERR2221191.contigs.RAST.CDS.2776 or ERR2221191.contigs.RAST.CDS.276

5. a-galactosidase (melibiose), EC 3.2.1.22
   H2O + Melibiose => D-Galactose + D-glucose  (cytoplasm)
   Genes: ERR2221191.contigs.RAST.CDS.1272 or ERR2221191.contigs.RAST.CDS.2778

Genes: ERR2221191.contigs.RAST.CDS.218, ERR2221191.contigs.RAST.CDS.1272, ERR2221191.contigs.RAST.CDS.2778, ERR2221191.contigs.RAST.CDS.272, ERR2221191.contigs.RAST.CDS.53, ERR2221191.contigs.RAST.CDS.2776, ERR2221191.contigs.RAST.CDS.276

Subsystem: Plant polysaccharide degradation